UMP biosynthesis via de novo pathway in Blastococcus xanthinilyticus

Class: Pyrimidine metabolism. Proteins placed by automatic annotation (unreviewed entries).

Sub-pathway: (S)-dihydroorotate from bicarbonate
Step 1 of 3: carbamoyl-phosphate synthase (glutamine-hydrolyzing) (EC 6.3.5.5); glutaminase (EC 3.5.1.2). Genes: carA (BD833_112114, A0A5S5CPS0)
  hydrogencarbonate + L-glutamine + 2 ATP + H2O = carbamoyl phosphate + L-glutamate + 2 ADP + phosphate + 2 H(+) [RHEA:18633]
  L-glutamine + H2O = L-glutamate + NH4(+) [RHEA:15889]
Step 1 of 3: carbamoyl-phosphate synthase (glutamine-hydrolyzing) (EC 6.3.5.5); carbamoyl-phosphate synthase (ammonia) (EC 6.3.4.16). Genes: carB (BD833_112115, A0A5S5CRQ2)
  hydrogencarbonate + L-glutamine + 2 ATP + H2O = carbamoyl phosphate + L-glutamate + 2 ADP + phosphate + 2 H(+) [RHEA:18633]
  hydrogencarbonate + NH4(+) + 2 ATP = carbamoyl phosphate + 2 ADP + phosphate + 2 H(+) [RHEA:18029]
Step 2 of 3: aspartate carbamoyltransferase (EC 2.1.3.2). Genes: pyrB (BD833_112112, A0A5S5CPM2)
  carbamoyl phosphate + L-aspartate = N-carbamoyl-L-aspartate + phosphate + H(+) [RHEA:20013]
Step 3 of 3: dihydroorotase (EC 3.5.2.3). Genes: pyrC (BD833_112113, A0A5S5CT92)
  (S)-dihydroorotate + H2O = N-carbamoyl-L-aspartate + H(+) [RHEA:24296]

Sub-pathway: UMP from orotate
Step 1 of 2: orotate phosphoribosyltransferase (EC 2.4.2.10). Genes: pyrE (BD833_10586, A0A5S5CZB1)
  orotidine 5'-phosphate + diphosphate = orotate + 5-phospho-alpha-D-ribose 1-diphosphate [RHEA:10380]
Step 2 of 2: orotidine-5'-phosphate decarboxylase (EC 4.1.1.23). Genes: pyrF (BD833_112117, A0A5S5CSK7)
  orotidine 5'-phosphate + H(+) = UMP + CO2 [RHEA:11596]
